Fatty acid biosynthesis in Thermotoga petrophila RKU-10

Class: Lipid metabolism. Proteins placed by automatic annotation (unreviewed entries).

Member: 3-oxoacyl-[acyl-carrier-protein] reductase (EC 1.1.1.100). Genes: Tnap_1082 (D2C883)
  a (3R)-hydroxyacyl-[ACP] + NADP(+) = a 3-oxoacyl-[ACP] + NADPH + H(+) [RHEA:17397]
Member: beta-ketoacyl-[acyl-carrier-protein] synthase I (EC 2.3.1.41); beta-ketoacyl-[acyl-carrier-protein] synthase II (EC 2.3.1.179). Genes: Tnap_0127 (D2C5J6)
  a fatty acyl-[ACP] + malonyl-[ACP] + H(+) = a 3-oxoacyl-[ACP] + holo-[ACP] + CO2 [RHEA:22836]
  (9Z)-hexadecenoyl-[ACP] + malonyl-[ACP] + H(+) = 3-oxo-(11Z)-octadecenoyl-[ACP] + holo-[ACP] + CO2 [RHEA:55040]
Other members. Genes: acpP (Tnap_0458, D2C6G8), acpP (Tnap_0805, D2C7G3)
